Multi-process regulation > circadian clock system
Brassica oleracea, MapMan bin assignment (PLAZA 5.0)

Identifier: 27.1
Parent bin: Multi-process regulation
Child terms with annotated genes: Multi-process regulation > circadian clock system > core oscillator protein (LHY/CCA1) (5); Multi-process regulation > circadian clock system > transcriptional CCA1 coregulator (CSU4) (2); Multi-process regulation > circadian clock system > evening oscillator protein (TOC1) (2); Multi-process regulation > circadian clock system > time-of-day-dependent expressed repressor (PRR) (8); Multi-process regulation > circadian clock system > morning element regulation (10); Multi-process regulation > circadian clock system > evening element regulation (32); Multi-process regulation > circadian clock system > circadian clock regulator (TIC) (4); Multi-process regulation > circadian clock system > circadian clock regulator (FIO1) (1); Multi-process regulation > circadian clock system > light-dependent circadian clock regulator (XCT) (2)

Multi-process regulation > circadian clock system > core oscillator protein (LHY/CCA1) (5):
BolC4t21764H, BolC7t40758H, BolC5t28872H, BolC8t46805H, BolC3t12576H

Multi-process regulation > circadian clock system > transcriptional CCA1 coregulator (CSU4) (2):
- BolC9t53845H
- BolC3t18571H

Multi-process regulation > circadian clock system > evening oscillator protein (TOC1) (2):
- BolC9t53729H
- BolC7t45025H

Multi-process regulation > circadian clock system > time-of-day-dependent expressed repressor (PRR) (8):
BolC2t06067H, BolC2t12084H, BolC4t21769H, BolC4t28730H, BolC7t44846H, BolC9t53634H, BolC9t58126H, BolC9t60118H

Multi-process regulation > circadian clock system > morning element regulation (10):
- BolC2t06313H
- BolC2t12143H
- BolC3t12956H
- BolC7t43150H
- BolC7t44125H
- BolC7t44951H
- BolC8t52243H
- BolC9t53265H
- BolC9t53700H
- BolC9t59604H

Multi-process regulation > circadian clock system > evening element regulation (32):
BolC3t15052H, BolC3t14222H, BolC3t18469H, BolC1t04237H, BolC9t53878H, BolC5t34498H, BolC8t51934H, BolC6t39957H, BolC2t09063H, BolC9t57098H, BolC3t17448H, BolC6t37405H, BolC8t51413H, BolC3t17447H, BolC4t22360H, BolC3t19354H, BolC5t28839H, BolC3t15463H, BolC9t60115H, BolC5t32947H, BolC1t05446H, BolC4t22358H, BolC6t39736H, BolC4t27116H, BolC6t38585H,
BolC1t03259H, BolC4t28279H, BolC5t30291H, BolC6t38526H, BolC3t12679H, BolC9t53002H, BolC8t50577H

Multi-process regulation > circadian clock system > circadian clock regulator (TIC) (4):
BolC1t04147H, BolC5t32844H, BolC4t24537H, BolC3t17519H

Multi-process regulation > circadian clock system > circadian clock regulator (FIO1) (1):
- BolC4t26628H

Multi-process regulation > circadian clock system > light-dependent circadian clock regulator (XCT) (2):
- BolC4t26635H
- BolC8t51743H
